Organism: Candidatus Fukatsuia symbiotica 5D, genome GCF_003122425.1 (Gammaproteobacteria); 4 of 7 orthologous groups of one pathway present.

- Dcd, dCTP deaminase (COG0717; EC 3.5.4.13): CCS41_RS04380 (WP_119797267.1, 193 aa)
- Dut, dUTP pyrophosphatase (dUTPase) (COG0756; EC 3.6.1.23): CCS41_RS03605 (WP_072551103.1, 152 aa)
- ThyA, Thymidylate synthase (COG0207; EC 2.1.1.45): CCS41_RS05010 (WP_072550212.1, 264 aa)
- Tmk, Thymidylate kinase (COG0125; EC 2.7.4.9): CCS41_RS08025 (WP_072549713.1, 213 aa)
Not found in this genome: NrdD (COG1328), Dut2 (COG4508), ThyX (COG1351)

Pathway or system: Thymidylate biosynthesis.
